Dafachronic acid biosynthesis in Cuculus canorus

Class: Steroid hormone biosynthesis. Proteins placed by automatic annotation (unreviewed entries).

Member: cholesterol 7-desaturase (EC 1.14.19.21). Genes: N303_11271 (A0A091G2A6)
  cholesterol + NADH + O2 + H(+) = 7-dehydrocholesterol + NAD(+) + 2 H2O [RHEA:51644]
  cholesterol + NADPH + O2 + H(+) = 7-dehydrocholesterol + NADP(+) + 2 H2O [RHEA:45024]
